Pathway: Phenazine biosynthesis - Methylocystis sp. MJC1
KEGG pathway memc00405
Organism: Methylocystis sp. MJC1 (Prokaryotes > Bacteria > Alphaproteobacteria > Methylocystis)
Projected from a reference pathway through KEGG orthologs, so not all of it need apply to this organism.
Only part of this genome's gene assignments is listed here.
Class: Metabolism > Biosynthesis of other secondary metabolites

[Reactions]
  (5S,6S)-6-Amino-5-hydroxycyclohexa-1,3-diene-1-carboxylate <=> (1R,6S)-6-Amino-5-oxocyclohex-2-ene-1-carboxylate (R09707, EC 5.3.3.17). Catalysed by trans-2,3-dihydro-3-hydroxyanthranilate isomerase: OGR47_18120.
  Chorismate => Anthranilate. Chorismate + L-Glutamine <=> Anthranilate + Pyruvate + L-Glutamate (R00986, EC 4.1.3.27). Catalysed by anthranilate synthase component I: trpE (OGR47_08130); anthranilate synthase component II: OGR47_08070.
